Flagellar assembly - Methyloradius palustris
KEGG pathway mpau02040
Organism: Methyloradius palustris (Prokaryotes > Bacteria > Betaproteobacteria > Methyloradius)
Genes are placed on KEGG's reference pathway by orthology. The organism may not use every step.
Only part of this genome's gene assignments is listed here.
Class: Cellular Processes > Cell motility

[Genes]
* flgA (ZMTM_17130): flagellar basal body P-ring formation protein FlgA [K02386]
* flgB (ZMTM_17140): flagellar basal-body rod protein FlgB [K02387]
* flgC (ZMTM_17150): flagellar basal-body rod protein FlgC [K02388]
* flgD (ZMTM_17160): flagellar basal-body rod modification protein FlgD [K02389]
* ZMTM_17170: flagellar hook protein FlgE [K02390]
* flgF (ZMTM_17180): flagellar basal-body rod protein FlgF [K02391]
* flgG (ZMTM_17190): flagellar basal-body rod protein FlgG [K02392]
* flgH (ZMTM_17200): flagellar L-ring protein FlgH [K02393]
* flgI (ZMTM_17210): flagellar P-ring protein FlgI [K02394]
* flgJ (ZMTM_17220): peptidoglycan hydrolase FlgJ [K02395]
* flgK (ZMTM_17230): flagellar hook-associated protein 1 [K02396]
* ZMTM_17240: flagellar hook-associated protein 3 FlgL [K02397]
* ZMTM_17120: negative regulator of flagellin synthesis FlgM [K02398]
* ZMTM_17110: flagellar biosynthesis protein FlgN [K02399]
* flhA (ZMTM_17020): flagellar biosynthesis protein FlhA [K02400]
* flhB (ZMTM_17010): flagellar biosynthesis protein FlhB [K02401]
* flhC (ZMTM_16990): flagellar transcriptional activator FlhC [K02402]
* flhD (ZMTM_17000): flagellar transcriptional activator FlhD [K02403]
* fliA (ZMTM_17050): RNA polymerase sigma factor FliA [K02405]
* fliC (ZMTM_17450): flagellin [K02406]
* ZMTM_17430: flagellar hook-associated protein 2 [K02407]
* fliE (ZMTM_17380): flagellar hook-basal body complex protein FliE [K02408]
* fliF (ZMTM_17370): flagellar M-ring protein FliF [K02409]
* fliG (ZMTM_17360): flagellar motor switch protein FliG [K02410]
* fliH (ZMTM_17350): flagellar assembly protein FliH [K02411]
* fliI (ZMTM_17340): flagellar protein export ATPase FliI [K02412; EC 7.4.2.8]
* fliJ (ZMTM_17330): flagellar protein FliJ [K02413]
* fliK (ZMTM_17320): flagellar hook-length control protein FliK [K02414]
* fliL (ZMTM_17310): flagellar protein FliL [K02415]
* fliM (ZMTM_17300): flagellar motor switch protein FliM [K02416]
* fliN (ZMTM_17290): flagellar motor switch protein FliN [K02417]
* ZMTM_17280: flagellar protein FliO/FliZ [K02418]
* fliP (ZMTM_17270): flagellar biosynthesis protein FliP [K02419]
* fliQ (ZMTM_17260): flagellar biosynthesis protein FliQ [K02420]
* fliR (ZMTM_17250): flagellar biosynthesis protein FliR [K02421]
* fliS (ZMTM_17420): flagellar secretion chaperone FliS [K02422]
* ZMTM_17410: flagellar protein FliT [K02423]
* motA (ZMTM_16970): chemotaxis protein MotA [K02556]
* motC (ZMTM_17060): chemotaxis protein MotA [K02556]
* motB (ZMTM_16960): chemotaxis protein MotB [K02557]
* motD (ZMTM_17070): chemotaxis protein MotB [K02557]
* rpoD (ZMTM_22250): RNA polymerase primary sigma factor [K03086]
* rpoN_2 (ZMTM_01740): RNA polymerase sigma-54 factor [K03092]
